1-deoxy-D-xylulose 5-phosphate biosynthesis in Bartonella rattimassiliensis 15908

Class: Metabolic intermediate biosynthesis. Proteins placed by automatic annotation (unreviewed entries).

Sub-pathway: 1-deoxy-D-xylulose 5-phosphate from D-glyceraldehyde 3-phosphate and pyruvate
Step 1 of 1: 1-deoxy-D-xylulose-5-phosphate synthase (EC 2.2.1.7). Genes: dxs (MCY_00624, J1JPP3)
  D-glyceraldehyde 3-phosphate + pyruvate + H(+) = 1-deoxy-D-xylulose 5-phosphate + CO2 [RHEA:12605]
